Acarbose and validamycin biosynthesis - Entomospira nematocerorum
KEGG pathway enem00525
Organism: Entomospira nematocerorum (Prokaryotes > Bacteria > Spirochaetota > Entomospira)
Projected from a reference pathway through KEGG orthologs, so not all of it need apply to this organism.
Only part of this genome's gene assignments is listed here.
Class: Metabolism > Biosynthesis of other secondary metabolites

[Reactions]
dTDP-glucose => dTDP-4-oxo-6-deoxy-D-glucose. dTDP-glucose <=> dTDP-4-oxo-6-deoxy-D-glucose + H2O (R06513, EC 4.2.1.46). Catalysed by dTDP-glucose 4,6-dehydratase: rfbB (PVA44_02920).
